Lipoteichoic acid biosynthesis in Ligilactobacillus ruminis ATCC 27782

Class: Cell wall biogenesis. Proteins placed by automatic annotation (unreviewed entries).

Member: D-alanine--[D-alanyl-carrier protein] ligase (EC 6.2.1.54). Genes: dltA (LRC_17150, G2SS09)
  holo-[D-alanyl-carrier protein] + D-alanine + ATP = D-alanyl-[D-alanyl-carrier protein] + AMP + diphosphate [RHEA:55132]
Other members. Genes: dltD (LRC_17120, G2SS06), dltC (LRC_17130, G2SS07), dltB (LRC_17140, G2SS08)
